RNA degradation - Leptospira iowaensis
KEGG pathway liow03018
Organism: Leptospira iowaensis (Prokaryotes > Bacteria > Spirochaetota > Leptospira)
Derived from the reference map by orthology, which does not show that the pathway is active here.
Only part of this genome's gene assignments is listed here.
Class: Genetic Information Processing > Folding, sorting and degradation

[Genes]
* ppk1 (AB3N60_02765): polyphosphate kinase [K00937; EC 2.7.4.1]
* pnp (AB3N60_07530): polyribonucleotide nucleotidyltransferase [K00962; EC 2.7.7.8]
* pcnB (AB3N60_06780): poly(A) polymerase [K00970; EC 2.7.7.19]
* eno (AB3N60_08460): enolase 1/2/3 [K01689; EC 4.2.1.11]
* rho (AB3N60_04995): transcription termination factor Rho [K03628]
* AB3N60_12695: ATP-dependent DNA helicase RecQ [K03654; EC 5.6.2.4]
* hfq (AB3N60_02275): host factor-I protein [K03666]
* AB3N60_10685: DEAD/DEAH box helicase [K03732; EC 5.6.2.7]
* dnaK (AB3N60_17220): molecular chaperone DnaK [K04043]
* groL (AB3N60_11915): chaperonin GroEL [K04077; EC 5.6.1.7]
* AB3N60_18715: DEAD/DEAH box helicase [K05592; EC 5.6.2.7]
